Ligand: Trem2
Organism: Rattus norvegicus

Receptors in cell-cell communication lists:
1. Csf1r (Macrophage colony-stimulating factor 1 receptor): listed by ConnectomeDB2025; inferred from the human pair; PMID 33841415